L-threonine biosynthesis in Acinetobacter halotolerans

Class: Amino-acid biosynthesis. Proteins placed by automatic annotation (unreviewed entries).

Sub-pathway: L-threonine from L-aspartate
Step 1 of 5: aspartate kinase (EC 2.7.2.4). Genes: EXE30_10800 (A0A4Q6XH64)
  L-aspartate + ATP = 4-phospho-L-aspartate + ADP [RHEA:23776]
Step 2 of 5: aspartate-semialdehyde dehydrogenase (EC 1.2.1.11). Genes: asd (EXE30_08130, A0A4Q6XB31)
  L-aspartate 4-semialdehyde + phosphate + NADP(+) = 4-phospho-L-aspartate + NADPH + H(+) [RHEA:24284]
Step 3 of 5: homoserine dehydrogenase (EC 1.1.1.3). Genes: EXE30_13825 (A0A4Q6XGQ2)
  L-homoserine + NAD(+) = L-aspartate 4-semialdehyde + NADH + H(+) [RHEA:15757]
Step 4 of 5: homoserine kinase (EC 2.7.1.39). Genes: thrB (EXE30_00915, A0A4Q6XK73)
  L-homoserine + ATP = O-phospho-L-homoserine + ADP + H(+) [RHEA:13985]
Step 5 of 5: threonine synthase (EC 4.2.3.1). Genes: EXE30_13820 (A0A4Q6X8M3)
  O-phospho-L-homoserine + H2O = L-threonine + phosphate [RHEA:10840]
